# Retinol metabolism - Bubalus bubalis (water buffalo)
KEGG pathway bbub00830
Organism: Bubalus bubalis (water buffalo) (Eukaryotes > Animals > Mammals > Artiodactyla)
Projected from a reference pathway through KEGG orthologs, so not all of it need apply to this organism.
Class: Metabolism > Metabolism of cofactors and vitamins

Reactions:
beta-Carotene => Retinal. beta-Carotene + Oxygen <=> 2 Retinal (R00032, EC 1.13.11.63). Catalysed by beta-carotene 15,15'-dioxygenase: BCO1 (102398086).
Retinal => Retinoate. Retinal + NAD+ + H2O <=> Retinoate + NADH + H+ (R02123, EC 1.2.1.36). Catalysed by retinal dehydrogenase: ALDH1A3 (102394840), ALDH1A1 (102397240), ALDH1A2 (102410138).
Retinoate => all-trans-Retinoyl-beta-glucuronide. Retinoate + UDP-glucuronate <=> all-trans-Retinoyl-beta-glucuronide + UDP (R02902, EC 2.4.1.17). Catalysed by glucuronosyltransferase: 102392295, 102398161, 102398239, 102398438, 102398807, 102399410, 102404752, 102407350, 102410098, 112577697, 123334365.
Retinoate => all-trans-18-Hydroxyretinoic acid. Retinoate + [Reduced NADPH---hemoprotein reductase] + Oxygen <=> all-trans-18-Hydroxyretinoic acid + [Oxidized NADPH---hemoprotein reductase] + H2O (R08390, EC 1.14.14.1, 1.14.14.-). Catalysed by cytochrome P450 family 1 subfamily A1: 102399021; cytochrome P450 family 2 subfamily A: 102401344; cytochrome P450 family 2 subfamily B: 102389842, 102403709; cytochrome P450 family 2 subfamily C: 102391944, 102392701, 102398418, 102401059, 102401347; cytochrome P450 family 3 subfamily A: 102405595, 102405926, 102406240, 102412400; long-chain fatty acid omega-monooxygenase: 102406283, 102409965, 102414760; cytochrome P450 family 26 subfamily A: 102416634; cytochrome P450 family 26 subfamily B: 102416091; cytochrome P450 family 26 subfamily C: 102396855.
Retinoate => all-trans-5,6-Epoxyretinoic acid. Retinoate + NADPH + H+ + Oxygen <=> all-trans-5,6-Epoxyretinoic acid + NADP+ + H2O (R08391, EC 1.14.14.1). Catalysed by cytochrome P450 family 2 subfamily A: 102401344; cytochrome P450 family 2 subfamily B: 102389842, 102403709; cytochrome P450 family 2 subfamily S1: 102416080; cytochrome P450 family 3 subfamily A: 102405595, 102405926, 102406240, 102412400.
Retinoate => all-trans-4-Hydroxyretinoic acid. Retinoate + [Reduced NADPH---hemoprotein reductase] + Oxygen <=> all-trans-4-Hydroxyretinoic acid + [Oxidized NADPH---hemoprotein reductase] + H2O (R08392, EC 1.14.14.1, 1.14.14.-). Catalysed by cytochrome P450 family 1 subfamily A1: 102399021; cytochrome P450 family 1 subfamily A2: 102399561; cytochrome P450 family 2 subfamily A: 102401344; cytochrome P450 family 2 subfamily B: 102389842, 102403709; cytochrome P450 family 2 subfamily C: 102391944, 102392701, 102398418, 102401059, 102401347; cytochrome P450 family 2 subfamily S1: 102416080; cytochrome P450 family 2 subfamily W1: 102400326; cytochrome P450 family 3 subfamily A: 102405595, 102405926, 102406240, 102412400; cytochrome P450 family 26 subfamily A: 102416634; cytochrome P450 family 26 subfamily B: 102416091; cytochrome P450 family 26 subfamily C: 102396855.
Retinal => Retinoate. Retinal + Oxygen + H2O <=> Retinoate + Hydrogen peroxide (R02125, EC 1.2.3.1). Catalysed by aldehyde oxidase: AOX1 (102390255), 102391150, 102391488.
11-cis-Retinal <=> 11-cis-Retinol. 11-cis-Retinol + NAD+ <=> 11-cis-Retinal + NADH + H+ (R03048, EC 1.1.1.315, 1.1.1.-). Catalysed by 11-cis-retinol dehydrogenase / 3alpha-hydroxysteroid dehydrogenase: RDH5 (102405059); retinol dehydrogenase 10: RDH10 (102390172).
11-cis-Retinol => 11-cis-Retinyl palmitate. Palmitoyl-CoA + 11-cis-Retinol <=> CoA + 11-cis-Retinyl palmitate (R08381, EC 2.3.1.76). Catalysed by diacylglycerol O-acyltransferase 1: DGAT1 (102390126).
11-cis-Retinol => 11-cis-Retinyl palmitate. Palmitoylphosphatidylcholine + 11-cis-Retinol <=> 11-cis-Retinyl palmitate + 2-Acyl-sn-glycero-3-phosphocholine (R08389, EC 2.3.1.135). Catalysed by phosphatidylcholine-retinol O-acyltransferase: LRAT (102389350).
11-cis-Retinal <=> 11-cis-Retinol. 11-cis-Retinol + NADP+ <=> 11-cis-Retinal + NADPH + H+ (R08380, EC 1.1.1.-). Catalysed by retinol dehydrogenase 10: RDH10; retinol dehydrogenase 11: RDH11 (102405721).
9-cis-Retinol <=> 9-cis-Retinal. 9-cis-Retinol + NAD+ <=> 9-cis-Retinal + NADH + H+ (R08382, EC 1.1.1.315). Catalysed by 11-cis-retinol dehydrogenase / 3alpha-hydroxysteroid dehydrogenase: RDH5.
9-cis-Retinal => 9-cis-Retinoic acid. 9-cis-Retinal + Oxygen + H2O <=> 9-cis-Retinoic acid + Hydrogen peroxide (R08384, EC 1.2.3.1). Catalysed by aldehyde oxidase: AOX1, 102391150, 102391488.
9-cis-Retinal => 9-cis-Retinoic acid. 9-cis-Retinal + NAD+ + H2O <=> 9-cis-Retinoic acid + NADH + H+ (R08385, EC 1.2.1.36). Catalysed by retinal dehydrogenase: ALDH1A3, ALDH1A1, ALDH1A2.
9-cis-Retinol <=> 9-cis-Retinal. 9-cis-Retinol + NADP+ <=> 9-cis-Retinal + NADPH + H+ (R08383, EC 1.1.1.-). Catalysed by dehydrogenase/reductase SDR family member 4: 102392353; retinol dehydrogenase 11: RDH11.
Retinol <=> Retinal. Retinol + NAD+ <=> Retinal + NADH + H+ (R02124, EC 1.1.1.1, 1.1.1.105). Catalysed by S-(hydroxymethyl)glutathione dehydrogenase / alcohol dehydrogenase: 102407124; retinol dehydrogenase / 3alpha-hydroxysteroid dehydrogenase: DHRS9 (102415689); retinol dehydrogenase 16: 102407631; 17beta-estradiol 17-dehydrogenase / all-trans-retinol dehydrogenase (NAD+) / 3alpha(17beta)-hydroxysteroid dehydrogenase (NAD+): 102407967; alcohol dehydrogenase 1/7: ADH1C (102408659), 102408967; alcohol dehydrogenase 6: ADH6 (102407762); alcohol dehydrogenase 4: ADH4 (102407428); all-trans-retinol dehydrogenase (NAD+): 123464947; dehydrogenase/reductase SDR family member 7C: DHRS7C (102394168).
Retinol => Retinyl ester. Acyl-CoA + Retinol <=> CoA + Retinyl ester (R02366, EC 2.3.1.76). Catalysed by diacylglycerol O-acyltransferase 1: DGAT1; diacylglycerol O-acyltransferase 2-like protein 4: AWAT2 (102390285).
Retinyl ester => Retinol. Retinyl palmitate + H2O <=> Retinol + Hexadecanoic acid (R02368, EC 3.1.1.-). Catalysed by patatin-like phospholipase domain-containing protein 4: PNPLA4 (102401893).
Retinol <=> Retinyl palmitate. Palmitoyl-CoA + Retinol <=> CoA + Retinyl palmitate (R02367, EC 2.3.1.76). Catalysed by diacylglycerol O-acyltransferase 1: DGAT1; diacylglycerol O-acyltransferase 2-like protein 4: AWAT2.
Retinol => all-trans-13,14-Dihydroretinol. all-trans-13,14-Dihydroretinol + Acceptor <=> Retinol + Reduced acceptor (R07163, EC 1.3.99.23). Catalysed by all-trans-retinol 13,14-reductase: RETSAT (102404646).
Retinol <=> Retinal. Retinol + NADP+ <=> Retinal + NADPH + H+ (R08379, EC 1.1.1.300, 1.1.1.-). Catalysed by short-chain dehydrogenase/reductase 3: DHRS3 (102404826); dehydrogenase/reductase SDR family member 4: 102392353; retinol dehydrogenase 8: RDH8 (102408459); retinol dehydrogenase 10: RDH10; retinol dehydrogenase 11: RDH11; retinol dehydrogenase 13: RDH13 (102411635).
Retinol => Retinyl ester. Phosphatidylcholine + Retinol <=> 2-Acyl-sn-glycero-3-phosphocholine + Retinyl ester (R08387, EC 2.3.1.135). Catalysed by phosphatidylcholine-retinol O-acyltransferase: LRAT.
Retinyl ester => 11-cis-Retinol. Retinyl ester + H2O <=> 11-cis-Retinol + Fatty acid (R08388, EC 3.1.1.64). Catalysed by retinoid isomerohydrolase / lutein isomerase: RPE65 (102402660).
Retinol => all-trans-3,4-Didehydroretinol. Retinol + 2 Reduced adrenal ferredoxin + 2 H+ + Oxygen <=> all-trans-3,4-Didehydroretinol + 2 Oxidized adrenal ferredoxin + 2 H2O (R11952, EC 1.14.19.53). Catalysed by all-trans-retinol 3,4-desaturase: 102407599.
